# Virion - Ebolavirus, Lyssavirus and Morbillivirus - Numida meleagris (helmeted guineafowl)
KEGG pathway nmel03265
Organism: Numida meleagris (helmeted guineafowl) (Eukaryotes > Animals > Birds > Galliformes)
Projected from a reference pathway through KEGG orthologs, so not all of it need apply to this organism.
Class: Genetic Information Processing > Information processing in viruses

## Genes
* NPC1 (110393254): Niemann-Pick C1 protein isoform X1 [K12385]
* CHRNA1 (110400449): LOW QUALITY PROTEIN: acetylcholine receptor subunit alpha [K04803]
* NCAM1 (110387657): neural cell adhesion molecule 1 isoform X1 [K06491]
* NCAM2 (110401953): neural cell adhesion molecule 2 isoform X1 [K06491]
* NGFR (110388550): tumor necrosis factor receptor superfamily member 16 [K02583]
* 110392104: tumor necrosis factor receptor superfamily member 16-like [K02583]
* 110387954: signaling lymphocytic activation molecule-like [K06536]
